Entner-Doudoroff pathway in Caballeronia fortuita

Class: Carbohydrate metabolism. Proteins placed by automatic annotation (unreviewed entries).

Member: phosphogluconate dehydratase (EC 4.2.1.12). Genes: edd (AWB77_03166, A0A158BRF1)
  6-phospho-D-gluconate = 2-dehydro-3-deoxy-6-phospho-D-gluconate + H2O [RHEA:17277]
